# Solute transport > carrier-mediated transport > MFS superfamily > SP family

Organism: Petunia axillaris
Source: MapMan bin assignment (PLAZA 5.0)

Solute transport > carrier-mediated transport > MFS superfamily > SP family > hexose transporter (SGB/GlcT) (4):
Peaxi162Scf00207g01031, Peaxi162Scf00231g00322, Peaxi162Scf00394g00813, Peaxi162Scf00921g00250

Solute transport > carrier-mediated transport > MFS superfamily > SP family > hexose transporter (VGT) (2):
Peaxi162Scf00614g00078 Peaxi162Scf00745g00839

Solute transport > carrier-mediated transport > MFS superfamily > SP family > inositol transporter (INT) (5):
Peaxi162Scf00126g01217, Peaxi162Scf00317g00019, Peaxi162Scf00352g00097, Peaxi162Scf00375g00619, Peaxi162Scf01194g00133

Solute transport > carrier-mediated transport > MFS superfamily > SP family > monosaccharide transporter (AZT) (4):
Peaxi162Scf00061g00092 Peaxi162Scf00362g00145 Peaxi162Scf00680g00057 Peaxi162Scf00920g00113

Solute transport > carrier-mediated transport > MFS superfamily > SP family > monosaccharide transporter (ERD6) (9):
Peaxi162Scf00931g00029, Peaxi162Scf00006g00409, Peaxi162Scf00434g00510, Peaxi162Scf00434g00624, Peaxi162Scf00064g00532, Peaxi162Scf00095g00120, Peaxi162Scf00071g00742, Peaxi162Scf00366g00221, Peaxi162Scf00185g00210

Solute transport > carrier-mediated transport > MFS superfamily > SP family > monosaccharide transporter (STP) (20):
Peaxi162Scf00437g00320, Peaxi162Scf00226g00013, Peaxi162Scf00596g00075, Peaxi162Scf00216g00126, Peaxi162Scf00714g00622, Peaxi162Scf00665g00019, Peaxi162Scf00137g00173, Peaxi162Scf00360g00102, Peaxi162Scf00041g01511, Peaxi162Scf00539g00007, Peaxi162Scf01019g00112, Peaxi162Scf00271g00838, Peaxi162Scf00021g02121, Peaxi162Scf00642g00111, Peaxi162Scf00360g00104, Peaxi162Scf00360g00103, Peaxi162Scf00360g00101, Peaxi162Scf00226g00002, Peaxi162Scf00765g00021, Peaxi162Scf00347g00126

Solute transport > carrier-mediated transport > MFS superfamily > SP family > polyol/monosaccharide transporter (PLT) (7):
Peaxi162Scf00650g00221 Peaxi162Scf00008g00386 Peaxi162Scf00016g00939 Peaxi162Scf02133g00017 Peaxi162Scf00231g00016 Peaxi162Scf01163g00028 Peaxi162Scf00684g00574

Identifier: 24.2.2.1
Parent bin: Solute transport > carrier-mediated transport > MFS superfamily
Child terms with annotated genes: Solute transport > carrier-mediated transport > MFS superfamily > SP family > hexose transporter (SGB/GlcT) (4); Solute transport > carrier-mediated transport > MFS superfamily > SP family > hexose transporter (VGT) (2); Solute transport > carrier-mediated transport > MFS superfamily > SP family > inositol transporter (INT) (5); Solute transport > carrier-mediated transport > MFS superfamily > SP family > monosaccharide transporter (AZT) (4); Solute transport > carrier-mediated transport > MFS superfamily > SP family > monosaccharide transporter (ERD6) (9); Solute transport > carrier-mediated transport > MFS superfamily > SP family > monosaccharide transporter (STP) (20); Solute transport > carrier-mediated transport > MFS superfamily > SP family > polyol/monosaccharide transporter (PLT) (7)
